Organism: Mesosutterella multiformis. Proteins placed by automatic annotation (unreviewed entries).

Sub-pathway: protein N(6)-(lipoyl)lysine from octanoyl-[acyl-carrier-protein]
Step 1 of 2: lipoyl(octanoyl) transferase (EC 2.3.1.181). Genes: lipB (MESMUL_06270, A0A388SCB4)
  octanoyl-[ACP] + L-lysyl-[protein] = N(6)-octanoyl-L-lysyl-[protein] + holo-[ACP] + H(+) [RHEA:17665]
Step 2 of 2: lipoyl synthase (EC 2.8.1.8). Genes: lipA (MESMUL_06250, A0A388SCT6)
  [[Fe-S] cluster scaffold protein carrying a second [4Fe-4S](2+) cluster] + N(6)-octanoyl-L-lysyl-[protein] + 2 oxidized [2Fe-2S]-[ferredoxin] + 2 S-adenosyl-L-methionine + 4 H(+) = [[Fe-S] cluster scaffold protein] + N(6)-[(R)-dihydrolipoyl]-L-lysyl-[protein] + 4 Fe(3+) + 2 hydrogen sulfide + 2 5'-deoxyadenosine + 2 L-methionine + 2 reduced [2Fe-2S]-[ferredoxin] [RHEA:16585]

Pathway: protein lipoylation via endogenous pathway (protein modification) in Mesosutterella multiformis.
